Fatty acid beta-oxidation in Scyliorhinus torazame

Class: Lipid metabolism. Proteins placed by automatic annotation (unreviewed entries).

Member: carnitine O-palmitoyltransferase (EC 2.3.1.21). Genes: scyTo_0013840 (A0A401P606)
  (R)-carnitine + hexadecanoyl-CoA = O-hexadecanoyl-(R)-carnitine + CoA [RHEA:12661]
Member: carnitine O-palmitoyltransferase (EC 2.3.1.21); carnitine O-octanoyltransferase (EC 2.3.1.137). Genes: scyTo_0010101 (A0A401NZU8)
  (R)-carnitine + hexadecanoyl-CoA = O-hexadecanoyl-(R)-carnitine + CoA [RHEA:12661]
  octanoyl-CoA + (R)-carnitine = O-octanoyl-(R)-carnitine + CoA [RHEA:17177]
  4,8-dimethylnonanoyl-CoA + (R)-carnitine = O-4,8-dimethylnonanoyl-(R)-carnitine + CoA [RHEA:44860]
  dodecanoyl-CoA + (R)-carnitine = O-dodecanoyl-R-carnitine + CoA [RHEA:40279]
  decanoyl-CoA + (R)-carnitine = O-decanoyl-(R)-carnitine + CoA [RHEA:44828]
  (R)-carnitine + octadecanoyl-CoA = O-octadecanoyl-(R)-carnitine + CoA [RHEA:44840]
  eicosanoyl-CoA + (R)-carnitine = O-eicosanoyl-(R)-carnitine + CoA [RHEA:44844]
  tetradecanoyl-CoA + (R)-carnitine = O-tetradecanoyl-(R)-carnitine + CoA [RHEA:44832]
  (5Z)-tetradecenoyl-CoA + (R)-carnitine = O-(5Z)-tetradecenoyl-(R)-carnitine + CoA [RHEA:44852]
  (R)-carnitine + (9Z)-octadecenoyl-CoA = O-(9Z)-octadecenoyl-(R)-carnitine + CoA [RHEA:44856]
  (9Z)-tetradecenoyl-CoA + (R)-carnitine = O-(9Z)-tetradecenoyl-(R)-carnitine + CoA [RHEA:44848]
Member: enoyl-CoA hydratase (EC 4.2.1.17); long-chain-3-hydroxyacyl-CoA dehydrogenase (EC 1.1.1.211). Genes: scyTo_0014639 (A0A401NRL5)
  a (3S)-3-hydroxyacyl-CoA = a (2E)-enoyl-CoA + H2O [RHEA:16105]
  a 4-saturated-(3S)-3-hydroxyacyl-CoA = a (3E)-enoyl-CoA + H2O [RHEA:20724]
  (3S)-hydroxyhexadecanoyl-CoA + NAD(+) = 3-oxohexadecanoyl-CoA + NADH + H(+) [RHEA:31159]
  (3S)-hydroxydecanoyl-CoA + NAD(+) = 3-oxodecanoyl-CoA + NADH + H(+) [RHEA:31187]
  (3S)-hydroxyoctanoyl-CoA + NAD(+) = 3-oxooctanoyl-CoA + NADH + H(+) [RHEA:31195]
  (3S)-hydroxyhexadecanoyl-CoA = (2E)-hexadecenoyl-CoA + H2O [RHEA:31163]
  (3S)-hydroxyoctanoyl-CoA = (2E)-octenoyl-CoA + H2O [RHEA:31199]
  (3S)-3-hydroxydodecanoyl-CoA + NAD(+) = 3-oxododecanoyl-CoA + NADH + H(+) [RHEA:31179]
  (3S)-3-hydroxydodecanoyl-CoA = (2E)-dodecenoyl-CoA + H2O [RHEA:31075]
  (3S)-hydroxytetradecanoyl-CoA + NAD(+) = 3-oxotetradecanoyl-CoA + NADH + H(+) [RHEA:31167]
  1'-[1,2-di-(9Z,12Z-octadecadienoyl)-sn-glycero-3-phospho]-3'-[1-(9Z,12Z-octadecadienoyl)-sn-glycero-3-phospho]-glycerol + hexadecanoyl-CoA = 1'-[1,2-di-(9Z,12Z-octadecadienoyl)-sn-glycero-3-phospho]-3'-[1-(9Z,12Z-octadecadienoyl)-2-hexadecanoyl-sn-glycero-3-phospho]-glycerol + CoA [RHEA:43680]
  a long-chain (3S)-3-hydroxy fatty acyl-CoA + NAD(+) = a long-chain 3-oxo-fatty acyl-CoA + NADH + H(+) [RHEA:52656]
  1'-[1,2-di-(9Z,12Z-octadecadienoyl)-sn-glycero-3-phospho]-3'-[1-(9Z,12Z-octadecadienoyl)-sn-glycero-3-phospho]-glycerol + (9Z)-octadecenoyl-CoA = 1'-[1,2-di-(9Z,12Z-octadecadienoyl)-sn-glycero-3-phospho]-3'-[1-(9Z,12Z-octadecadienoyl)-2-(9Z-octadecenoyl)-sn-glycero-3-phospho]-glycerol + CoA [RHEA:43676]
  1'-[1,2-di-(9Z,12Z-octadecadienoyl)-sn-glycero-3-phospho]-3'-[1-(9Z,12Z-octadecadienoyl)-sn-glycero-3-phospho]-glycerol + (9Z,12Z)-octadecadienoyl-CoA = 1',3'-bis-[1,2-di-(9Z,12Z-octadecadienoyl)-sn-glycero-3-phospho]-glycerol + CoA [RHEA:43672]
Member. Genes: scyTo_0009968 (A0A401NXE4)
  4,8-dimethylnonanoyl-CoA + (R)-carnitine = O-4,8-dimethylnonanoyl-(R)-carnitine + CoA [RHEA:44860]
Member. Genes: scyTo_0007145 (A0A401NMA4)
  (3E,5Z)-octadienoyl-CoA = (2E,4E)-octadienoyl-CoA [RHEA:45244]
  (3E,5Z,8Z,11Z,14Z)-eicosapentaenoyl-CoA = (2E,4E,8Z,11Z,14Z)-eicosapentaenoyl-CoA [RHEA:45224]
Other members. Genes: scyTo_0007374 (A0A401NR54), scyTo_0008774 (A0A401PDE3)
